# Arginine biosynthesis - Parasedimentitalea psychrophila
KEGG pathway ppso00220
Organism: Parasedimentitalea psychrophila (Prokaryotes > Bacteria > Alphaproteobacteria > Parasedimentitalea)
Derived from the reference map by orthology, which does not show that the pathway is active here.
Class: Metabolism > Amino acid metabolism

[Ornithine biosynthesis, glutamate => ornithine (module M00028, complete in this genome)]
1. L-Glutamate => N-Acetyl-L-glutamate. Acetyl-CoA + L-Glutamate <=> CoA + N-Acetyl-L-glutamate (R00259, EC 2.3.1.1). Catalysed by glutamate N-acetyltransferase / amino-acid N-acetyltransferase: argJ (QPJ95_08110).
2. N-Acetyl-L-glutamate => N-Acetyl-L-glutamate 5-phosphate. ATP + N-Acetyl-L-glutamate <=> ADP + N-Acetyl-L-glutamate 5-phosphate (R02649, EC 2.7.2.8). Catalysed by acetylglutamate kinase: argB (QPJ95_10480).
3. N-Acetyl-L-glutamate 5-phosphate => N-Acetyl-L-glutamate 5-semialdehyde. N-Acetyl-L-glutamate 5-semialdehyde + Orthophosphate + NADP+ <=> N-Acetyl-L-glutamate 5-phosphate + NADPH + H+ (R03443, EC 1.2.1.38). Catalysed by N-acetyl-gamma-glutamyl-phosphate reductase: argC (QPJ95_20960).
4. N-Acetyl-L-glutamate 5-semialdehyde => N-Acetylornithine. N-Acetylornithine + 2-Oxoglutarate <=> N-Acetyl-L-glutamate 5-semialdehyde + L-Glutamate (R02283, EC 2.6.1.11). Catalysed by acetylornithine/N-succinyldiaminopimelate aminotransferase: QPJ95_12685.
5. N-Acetylornithine => L-Ornithine. N-Acetylornithine + H2O <=> Acetate + L-Ornithine (R00669, EC 3.5.1.16). Catalysed by acetylornithine deacetylase: argE (QPJ95_00455), argE (QPJ95_19450). Alternatively: N-Acetylornithine + L-Glutamate <=> L-Ornithine + N-Acetyl-L-glutamate (R02282, EC 2.3.1.35). Catalysed by glutamate N-acetyltransferase / amino-acid N-acetyltransferase: argJ.

[Arginine biosynthesis, ornithine => arginine (module M00844, complete in this genome)]
1. Carbamoyl phosphate + L-Ornithine => L-Citrulline. Carbamoyl phosphate + L-Ornithine <=> Orthophosphate + L-Citrulline (R01398, EC 2.1.3.3). Catalysed by ornithine carbamoyltransferase: argF (QPJ95_12690).
2. L-Citrulline + L-Aspartate => N-(L-Arginino)succinate. ATP + L-Citrulline + L-Aspartate <=> AMP + Diphosphate + N-(L-Arginino)succinate (R01954, EC 6.3.4.5). Catalysed by argininosuccinate synthase: QPJ95_07950.
3. N-(L-Arginino)succinate => L-Arginine + Fumarate. N-(L-Arginino)succinate <=> Fumarate + L-Arginine (R01086, EC 4.3.2.1). Catalysed by argininosuccinate lyase: argH (QPJ95_02415), argH (QPJ95_04795).

[Ornithine-ammonia cycle (module M00978, partly present)]
1. Ammonia => L-Glutamine. ATP + L-Glutamate + Ammonia <=> ADP + Orthophosphate + L-Glutamine (R00253, EC 6.3.1.2). Catalysed by glutamine synthetase: QPJ95_03660, QPJ95_12370, glnA (QPJ95_13245), QPJ95_23385, QPJ95_23395.
2. L-Glutamine => Carbamoyl phosphate. 2 ATP + L-Glutamine + HCO3- + H2O <=> 2 ADP + Orthophosphate + L-Glutamate + Carbamoyl phosphate (R00575, EC 6.3.5.5). Catalysed by carbamoyl-phosphate synthase large subunit: carB (QPJ95_12520); carbamoyl-phosphate synthase small subunit: carA (QPJ95_02770).
3. Carbamoyl phosphate => L-Citrulline. Reaction R01398 (argF), as in step 1 of module M00844.
4. L-Citrulline => N-(L-Arginino)succinate. Reaction R01954 (QPJ95_07950), as in step 2 of module M00844.
5. N-(L-Arginino)succinate => L-Arginine. Reaction R01086 (argH), as in step 3 of module M00844.
6. L-Arginine => CO2 + Ammonia. Reaction R13308. No gene is listed for this step.

[Further reactions]
  N-Acetyl-L-citrulline => L-Citrulline. N-Acetyl-L-citrulline + H2O <=> Acetate + L-Citrulline (R09107, EC 3.5.1.16). Catalysed by acetylornithine deacetylase: argE.
  L-Arginine => L-Ornithine + Urea. L-Arginine + H2O <=> L-Ornithine + Urea (R00551, EC 3.5.3.1). Catalysed by arginase: rocF (QPJ95_18065).
  L-Glutamate <=> Ammonia. L-Glutamate + NAD+ + H2O <=> 2-Oxoglutarate + Ammonia + NADH + H+ (R00243, EC 1.4.1.3). Catalysed by glutamate dehydrogenase (NAD(P)+): QPJ95_14350.
  L-Glutamate <=> Ammonia. L-Glutamate + NADP+ + H2O <=> 2-Oxoglutarate + Ammonia + NADPH + H+ (R00248, EC 1.4.1.3). Catalysed by glutamate dehydrogenase (NAD(P)+): QPJ95_14350.
  L-Glutamine => Ammonia. L-Glutamine + H2O <=> L-Glutamate + Ammonia (R00256, EC 3.5.1.2, 6.3.5.5). Catalysed by carbamoyl-phosphate synthase large subunit: carB; carbamoyl-phosphate synthase small subunit: carA; phosphoribosylformylglycinamidine synthase subunit PurQ / glutaminase: purQ (QPJ95_16330).
  Urea => Ammonia + HCO3-. Urea + 2 H2O <=> HCO3- + 2 Ammonia (R13420, EC 3.5.1.5). Catalysed by urease subunit alpha: ureC (QPJ95_04195); urease subunit beta: QPJ95_04190; urease subunit gamma: QPJ95_04180.
  2-Oxoglutarate => L-Glutamate. L-Aspartate + 2-Oxoglutarate <=> Oxaloacetate + L-Glutamate (R00355, EC 2.6.1.1). Catalysed by aspartate aminotransferase: QPJ95_15505; aspartate aminotransferase: QPJ95_09400.

[Compounds on the reference map, across all species]
CO2; Ammonia; L-Glutamate; 2-Oxoglutarate; L-Aspartate; L-Arginine; L-Glutamine; L-Ornithine; Urea; Fumarate; Carbamoyl phosphate; HCO3-; L-Citrulline; N-Acetylornithine; N-Acetyl-L-glutamate; Urea-1-carboxylate; N-Acetyl-L-glutamate 5-semialdehyde; N-(L-Arginino)succinate; N-Acetyl-L-glutamate 5-phosphate; N-Acetyl-L-citrulline; LysW-L-glutamate; LysW-L-glutamyl 5-phosphate; LysW-L-glutamate 5-semialdehyde; LysW-L-ornithine

[Modules complete in this genome]
  Ornithine biosynthesis, glutamate => ornithine (M00028)
  Arginine biosynthesis, ornithine => arginine (M00844)

[Related pathways]
  Citrate cycle (TCA cycle); Pyrimidine metabolism; Alanine, aspartate and glutamate metabolism; Arginine and proline metabolism; D-Amino acid metabolism; Nitrogen metabolism
